Coenzyme metabolism > iron-sulfur cluster assembly machinery > mitochondrial ISC system > export machinery > sulfhydryl oxidase (ERV1)
Elaeis guineensis, MapMan bin assignment (PLAZA 5.0)

Identifier: 7.11.2.3.2
Parent bin: Coenzyme metabolism > iron-sulfur cluster assembly machinery > mitochondrial ISC system > export machinery

Genes assigned to this bin (2):
- p5.00_sc00988_p0003
- p5.00_sc00239_p0015
